IMP biosynthesis via salvage pathway in Ferrimonas aestuarii

Class: Purine metabolism. Proteins placed by automatic annotation (unreviewed entries).

Sub-pathway: IMP from hypoxanthine
Step 1 of 1: hypoxanthine phosphoribosyltransferase (EC 2.4.2.8). Genes: hpt (FCL42_06225, A0A4U1BSY5)
  GMP + diphosphate = guanine + 5-phospho-alpha-D-ribose 1-diphosphate [RHEA:25424]
  IMP + diphosphate = hypoxanthine + 5-phospho-alpha-D-ribose 1-diphosphate [RHEA:17973]

Sub-pathway: IMP from inosine
Step 1 of 1: inosine kinase (EC 2.7.1.73). Genes: gsk (FCL42_13590, A0A4U1BLL6)
  inosine + ATP = IMP + ADP + H(+) [RHEA:21140]
  guanosine + ATP = GMP + ADP + H(+) [RHEA:27710]
